MapMan bin: RNA processing > RNA surveillance > exosome complex > associated co-factor activities > SUPERKILLER (SKI) regulation complex > component SKI3
Species: Zoysia japonica ssp. nagirizaki
Database: MapMan bin assignment (PLAZA 5.0)
Identifier: 16.4.1.2.6.2
Parent bin: RNA processing > RNA surveillance > exosome complex > associated co-factor activities > SUPERKILLER (SKI) regulation complex

Genes assigned to this bin (1):
- Zjn_sc00053.1.g01460.1.am.mkhc
